Cell wall organisation > cell wall proteins
Chenopodium quinoa, MapMan bin assignment (PLAZA 5.0)

Identifier: 21.4
Parent bin: Cell wall organisation
Child terms with annotated genes: Cell wall organisation > cell wall proteins > hydroxyproline-rich glycoprotein activities (69); Cell wall organisation > cell wall proteins > expansin activities (67)

Cell wall organisation > cell wall proteins > hydroxyproline-rich glycoprotein activities (69):
- LOC110689190 (protein YLS3-like)
- LOC110710283 (leucine-rich repeat extensin-like protein 4)
- AUR62041369
- LOC110735839 (non-specific lipid-transfer protein-like protein At2g13820)
- LOC110683808 (leucine-rich repeat extensin-like protein 4)
- LOC110736108 (protein YLS3-like)
- AUR62038272
- AUR62020621
- AUR62019193
- LOC110704992 (pollen-specific leucine-rich repeat extensin-like protein 3)
- AUR62030008
- AUR62036138
- AUR62018238
- LOC110700500 (hydroxyproline O-galactosyltransferase GALT6-like)
- LOC110730834 (fasciclin-like arabinogalactan protein 2)
- LOC110708204 (arabinosyltransferase RRA3-like)
- AUR62034738
- LOC110711352 (fasciclin-like arabinogalactan protein 11)
- LOC110698556 (pollen-specific leucine-rich repeat extensin-like protein 3)
- LOC110693927 (hydroxyproline O-galactosyltransferase HPGT1-like)
- LOC110735509 (fasciclin-like arabinogalactan protein 1)
- LOC110716624 (non-specific lipid-transfer protein-like protein At5g64080)
- LOC110696302 (leucine-rich repeat extensin-like protein 4)
- LOC110698058 (hydroxyproline O-galactosyltransferase GALT6-like)
- LOC110682381 (skin secretory protein xP2-like)
- LOC110717581 (hydroxyproline O-galactosyltransferase GALT3-like)
- LOC110722644 (hydroxyproline O-galactosyltransferase HPGT1-like)
- AUR62025526
- LOC110704706 (protein YLS3-like)
- AUR62021524
- AUR62012427
- LOC110698470 (glucan endo-1,3-beta-D-glucosidase-like)
- LOC110721964 (fasciclin-like arabinogalactan protein 9)
- AUR62011013
- LOC110707004 (fasciclin-like arabinogalactan protein 1)
- AUR62040052
- LOC110728505 (hydroxyproline O-galactosyltransferase GALT2-like)
- LOC110727656 (proline-rich protein 1-like)
- LOC110686518 (arabinosyltransferase RRA3-like)
- AUR62033644
- LOC110733807 (fasciclin-like arabinogalactan protein 16)
- AUR62013614
- AUR62030410
- LOC110701923 (fasciclin-like arabinogalactan protein 7)
- LOC110700174 (fasciclin-like arabinogalactan protein 9)
- AUR62028597
- LOC110739074 (proline-rich protein 1-like)
- AUR62020204
- AUR62028596
- LOC110729521 (hydroxyproline O-galactosyltransferase HPGT1-like)
- AUR62004234
- AUR62001578
- LOC110726540 (hydroxyproline O-galactosyltransferase GALT6-like)
- LOC110737722 (adhesive plaque matrix protein-like)
- AUR62027376
- AUR62026966
- LOC110709370 (arabinosyltransferase RRA3-like)
- AUR62010484
- LOC110699997 (putative fasciclin-like arabinogalactan protein 20)
- AUR62010795
- LOC110696328 (fasciclin-like arabinogalactan protein 3)
- AUR62033641
- AUR62015001
- AUR62038888
- LOC110713803 (hydroxyproline O-galactosyltransferase GALT6-like)
- LOC110738985 (peptidyl serine alpha-galactosyltransferase-like)
- AUR62014130
- LOC110701277 (hydroxyproline O-galactosyltransferase GALT2-like)
- AUR62032324

Cell wall organisation > cell wall proteins > expansin activities (67):
- AUR62010563
- LOC110737637 (expansin-like A1)
- LOC110704464 (expansin-A8-like)
- LOC110730301 (expansin-like B1)
- AUR62044290
- AUR62012951
- AUR62012104
- LOC110715286 (expansin-A4-like)
- AUR62044177
- AUR62010206
- LOC110721352 (expansin-A1-like)
- LOC110721381 (expansin-A1-like)
- AUR62007161
- LOC110721382 (expansin-A11-like)
- LOC110702300 (expansin-A7-like)
- LOC110704466 (expansin-A4-like)
- LOC110729980 (expansin-A18-like)
- AUR62009959
- LOC110712774 (expansin-A10-like)
- LOC110735204 (expansin-A11-like)
- AUR62026939
- AUR62034258
- LOC110729979 (expansin-A18-like)
- LOC110704465 (expansin-A8-like)
- LOC110702382 (expansin-A7-like)
- AUR62024925
- LOC110726221 (expansin-A23-like)
- AUR62037485
- LOC110732650 (expansin-A7-like)
- AUR62029377
- LOC110734932 (expansin-A11-like)
- LOC110730302 (expansin-like B1)
- AUR62024923
- LOC110721353 (expansin-A11-like)
- LOC110682766 (expansin-A32-like)
- LOC110730303 (expansin-like B1)
- LOC110700610 (expansin-A10-like)
- AUR62025807
- LOC110702383 (expansin-A7-like)
- LOC110730005 (expansin-like B1)
- AUR62038109
- LOC110683724 (expansin-B3-like)
- LOC110721690 (expansin-A11-like)
- LOC110738590 (expansin-like A2)
- AUR62010561
- LOC110735205 (expansin-A11-like)
- LOC110732241 (expansin-A18-like)
- LOC110729981 (expansin-A7-like)
- LOC110686135 (expansin-A25-like)
- AUR62004766
- AUR62008506
- AUR62010562
- LOC110735206 (expansin-A1-like)
- LOC110682089 (expansin-A20-like)
- LOC110722779 (expansin-like B1)
- LOC110684050 (expansin-A6-like)
- LOC110726437 (expansin-A10-like)
- AUR62009960
- LOC110688411 (expansin-A6-like)
- AUR62037361
- LOC110706336 (expansin-A10-like)
- AUR62001349
- LOC110732242 (expansin-A18-like)
- LOC110732471 (expansin-like B1)
- AUR62024921
- LOC110735207 (expansin-A11-like)
- LOC110726224 (expansin-A22-like)
